Organism: Glycine max
Source: MapMan bin assignment (PLAZA 5.0)

ATR-ATRIP sensor complex (3):
- Glyma.09G210300
- LOC100804117 (serine/threonine-protein kinase ATR)
- LOC102661674 (protein SENSITIVE TO UV 2)

9-1-1 sensor complex (5):
LOC100805068 LOC100810019 LOC100790963 Glyma.10G145666 Glyma.19G233800

9-1-1 complex recruiting factor (1):
LOC100799826

Factor (1):
LOC100804966

MapMan bin: DNA damage response > DNA damage sensing and signalling > DNA damage checkpoint activation
Identifier: 14.1.3
Parent bin: DNA damage response > DNA damage sensing and signalling
Child terms with annotated genes: DNA damage response > DNA damage sensing and signalling > DNA damage checkpoint activation > ATR-ATRIP DNA damage sensor complex (3); DNA damage response > DNA damage sensing and signalling > DNA damage checkpoint activation > 9-1-1 DNA damage sensor complex (5); DNA damage response > DNA damage sensing and signalling > DNA damage checkpoint activation > 9-1-1 complex recruiting factor (RAD17) (1); DNA damage response > DNA damage sensing and signalling > DNA damage checkpoint activation > checkpoint activation factor (MEI1) (1)
